A KEGG organism pathway
Organism: Desulfocurvibacter africanus subsp. africanus (Prokaryotes > Bacteria > Thermodesulfobacteriota > Desulfocurvibacter)
Genes are placed on KEGG's reference pathway by orthology. The organism may not use every step.
Only part of this genome's gene assignments is listed here.

Interactions and regulation (reference wiring, genes placed by orthology):
beta-Lactam antibiotics inhibits Desaf_0251 [mrcA], Desaf_1576 [mrdA], Desaf_3414 [ftsI] and the complex of Desaf_1340 [acrB] + Desaf_0354 [acrA] group (Desaf_0354 [acrA], Desaf_1216 [acrA], Desaf_1341 [acrA], Desaf_1774 [acrA]) + Desaf_0352 [tolC].

Genes:
Desaf_0354: efflux transporter, RND family, MFP subunit [K03585]
Desaf_1216: efflux transporter, RND family, MFP subunit [K03585]
Desaf_1341: efflux transporter, RND family, MFP subunit [K03585]
Desaf_1774: efflux transporter, RND family, MFP subunit [K03585]
Desaf_3414: Peptidoglycan glycosyltransferase [K03587; EC 3.4.16.4]
Desaf_0251: penicillin-binding protein, 1A family [K05366; EC 2.4.99.28, 3.4.16.4]
Desaf_1576: penicillin-binding protein 2 [K05515; EC 3.4.16.4]
Desaf_0352: outer membrane efflux protein [K12340]
Desaf_1340: acriflavin resistance protein [K18138]

The pathway described above: beta-Lactam resistance - Desulfocurvibacter africanus subsp. africanus
KEGG pathway daf01501
Class: Human Diseases > Drug resistance: antimicrobial

The beta-lactam antibiotics are the most widely used group of antibiotics, which exert their effect by interfering with the structural crosslinking of peptidoglycans in bacterial cell walls. Over the past decades, a rapid increase in the number of beta-lactam-resistant clinical isolates is observed. Bacterial resistance to beta-lactam antibiotics can be achieved by any of the following strategies: producing inactivating enzymes called beta-lactamases, altering the beta-lactam targets of penicillin-binding proteins (PBPs), reducing transport of beta-lactams into the periplasmic space via changes in porins, and using the mechanisms for exclusion of beta-lactams by way of efflux pumps. Resistance may result from intrinsic properties of organisms, through gene mutations, and through plasmid- and transposon-specified genes.
